fatty acid β-oxidation II (plant peroxisome)

Organism: Brachypodium distachyon
Source: BrachypodiumCyc table of 20230103 (computationally predicted pathway/genome database)

Identifier: PWY-5136
Synonyms: fatty acid β-oxidation II (plants)
Pathway class: Fatty Acid Degradation
Linked pathways: a (2E)-2-enoyl-CoA -> fatty acid β-oxidation III (unsaturated, odd number); a 2,3,4-saturated (3S)-3-hydroxyacyl-CoA -> fatty acid β-oxidation IV (unsaturated, even number)
Evidence in the reference record: computational

Summary (from the reference record of this pathway):
The major site for fatty acid β-oxidation in animal cells is the mitochondrion. In plant cells, on the other side, the major sites are the peroxisome and glyoxysome (a specialized peroxisome found only in germinating seeds). The mitochondrion is also active, but is most likely reponsible only for degradation of branched-chain fatty acids. Another major difference lies in the structure of the enzymes. In animal mitochondria each enzyme of β-oxidation is a separate soluble protein. In contrast, plant peroxisomes and glyoxysomes contain multifunctional proteins (MFP) that catalyze multiple steps of the pathway. The main biochemical difference between the animal and bacterial β-oxidation pathway (see fatty acid β-oxidation I (generic)) and the plant peroxisomal counterpart lies in the first step, which converts an acyl-CoA to a (2E)-2-enoyl-CoA. In bacteria or animal mitochondria, this reaction is catalyzed by acyl-CoA dehydrogenase. The electrons removed by the oxidation pass through the respiratory chain to oxygen, generating water as the final product. In plant peroxisomes, this reaction is catalyzed by short-chain acyl-CoA oxidase. The electrons pass directly to oxygen and produce hydrogen peroxide, which is immediately cleaved by peroxisomal catalases. It is still debated whether fatty acids are activated to acyl-CoAs prior or after their transportation into peroxisomes. Two peroxisomal acyl-CoA synthetases have been recently identified and characterized from Arabidopsis thaliana [PMID 12366803]. Both enzymes are able to activate the full spectrum of fatty acids naturally found in the seed, and both genes are strongly induced during seed germination. These observations suggest that the two peroxisomal enzymes are involved in the fatty acid β-oxidation pathway.

Reactions in order:
1. a 2,3,4-saturated fatty acid + coenzyme A + ATP => a 2,3,4-saturated fatty acyl CoA + diphosphate + AMP (EC 6.2.1; ACYLCOASYN-RXN)
   no enzyme is linked to this step in the database
2. a 2,3,4-saturated fatty acyl CoA + dioxygen => a (2E)-2-enoyl-CoA + hydrogen peroxide (EC 1.3.3.6; RXN-11026)
   enzyme: acyl-CoA oxidase, encoded by Bradi1g52320, Bradi2g34610, Bradi2g35780, Bradi3g22660, Bradi4g14090
3. a (2E)-2-enoyl-CoA + H2O <=> a 2,3,4-saturated (3S)-3-hydroxyacyl-CoA (EC 4.2.1.17; ENOYL-COA-HYDRAT-RXN)
   enzyme: enoyl-CoA hydratase, encoded by Bradi2g43020, Bradi3g10180, Bradi3g34003, Bradi4g28310
4. a 2,3,4-saturated (3S)-3-hydroxyacyl-CoA + NAD+ <=> a 2,3,4-saturated 3-oxoacyl-CoA + NADH + H+ (EC 1.1.1.35; OHACYL-COA-DEHYDROG-RXN)
   no enzyme is linked to this step in the database
5. a 2,3,4-saturated 3-oxoacyl-CoA + coenzyme A => a 2,3,4-saturated fatty acyl CoA + acetyl-CoA (EC 2.3.1.16; KETOACYLCOATHIOL-RXN)
   enzyme: acetyl-CoA C-acyltransferase, encoded by Bradi3g55420, Bradi3g27960

Genes (11): Bradi1g52320, Bradi2g34610, Bradi2g35780, Bradi3g22660, Bradi4g14090, Bradi2g43020, Bradi3g10180, Bradi3g34003, Bradi4g28310, Bradi3g55420, Bradi3g27960
